L-tryptophan biosynthesis in Microvirga flocculans

Class: Amino-acid biosynthesis. Proteins placed by automatic annotation (unreviewed entries).

Sub-pathway: L-tryptophan from chorismate
Step 1 of 5: anthranilate synthase (EC 4.1.3.27). Genes: trpE (GGR34_002492, A0A7W6N8W6)
  chorismate + L-glutamine = anthranilate + pyruvate + L-glutamate + H(+) [RHEA:21732]
Step 2 of 5: anthranilate phosphoribosyltransferase (EC 2.4.2.18). Genes: trpD (GGR34_002494, A0A7W6IG11)
  N-(5-phospho-beta-D-ribosyl)anthranilate + diphosphate = 5-phospho-alpha-D-ribose 1-diphosphate + anthranilate [RHEA:11768]
Step 3 of 5: phosphoribosylanthranilate isomerase (EC 5.3.1.24). Genes: trpF (GGR34_000305, A0A7W6IC02)
  N-(5-phospho-beta-D-ribosyl)anthranilate = 1-(2-carboxyphenylamino)-1-deoxy-D-ribulose 5-phosphate [RHEA:21540]
Step 4 of 5: indole-3-glycerol-phosphate synthase (EC 4.1.1.48). Genes: trpC (GGR34_002495, A0A7W6IG16)
  1-(2-carboxyphenylamino)-1-deoxy-D-ribulose 5-phosphate + H(+) = (1S,2R)-1-C-(indol-3-yl)glycerol 3-phosphate + CO2 + H2O [RHEA:23476]
Step 5 of 5: tryptophan synthase (EC 4.2.1.20). Genes: trpA (GGR34_000303, A0A7W6IC25), trpB (GGR34_000304, A0A7W6IC39)
  (1S,2R)-1-C-(indol-3-yl)glycerol 3-phosphate + L-serine = D-glyceraldehyde 3-phosphate + L-tryptophan + H2O [RHEA:10532]
